Organism: Mus musculus
Source: Rat Genome Database disease ontology annotations
Evidence codes: ISO sequence orthology

Genes annotated directly (1):
- Fars2 (phenylalanine-tRNA synthetase 2, mitochondrial): ISO from OMIM; ISO from ClinVar PMID:25741868

Disease: hereditary spastic paraplegia 77
A hereditary spastic paraplegia that has material basis in mutation in the FARS2 gene on chromosome 6p25.
Identifier: DOID:0110822
Synonyms: autosomal recessive spastic paraplegia 77; SPG77
Parent terms: is a autosomal recessive disease; is a hereditary spastic paraplegia
